Organism: Asparagus officinalis
Source: MapMan bin assignment (PLAZA 5.0)

Genes assigned to this bin (4):
evm.TU.AsparagusV1_02.1222.V1.1, evm.TU.AsparagusV1_07.775.V1.1, evm.TU.AsparagusV1_08.957.V1.1, evm.TU.AsparagusV1_09.525.V1.1

MapMan bin: Cell wall organisation > cellulose > cellulose synthase complex (CSC) > CSC components > class-A endo-1,4-beta-glucanase (KOR)
Identifier: 21.1.1.1.2
Parent bin: Cell wall organisation > cellulose > cellulose synthase complex (CSC) > CSC components
